LPS lipid A biosynthesis in Cohaesibacter marisflavi

Class: Bacterial outer membrane biogenesis. Proteins placed by automatic annotation (unreviewed entries).

Member: glucosamine-1-phosphate N-acetyltransferase (EC 2.3.1.157); UDP-N-acetylglucosamine diphosphorylase (EC 2.7.7.23). Genes: glmU (SAMN04488056_108108, A0A1I5I9V4)
  alpha-D-glucosamine 1-phosphate + acetyl-CoA = N-acetyl-alpha-D-glucosamine 1-phosphate + CoA + H(+) [RHEA:13725]
  N-acetyl-alpha-D-glucosamine 1-phosphate + UTP + H(+) = UDP-N-acetyl-alpha-D-glucosamine + diphosphate [RHEA:13509]
Member: UDP-3-O-(3-hydroxymyristoyl)glucosamine N-acyltransferase (EC 2.3.1.191). Genes: lpxD (SAMN04488056_104102, A0A1I5FLB6)
  a UDP-3-O-[(3R)-3-hydroxyacyl]-alpha-D-glucosamine + a (3R)-hydroxyacyl-[ACP] = a UDP-2-N,3-O-bis[(3R)-3-hydroxyacyl]-alpha-D-glucosamine + holo-[ACP] + H(+) [RHEA:53836]
